A KEGG organism pathway
Organism: Candidatus Kinetoplastidibacterium galati (Prokaryotes > Bacteria > Betaproteobacteria > Kinetoplastidibacterium)
Genes are placed on KEGG's reference pathway by orthology. The organism may not use every step.

[Reactions]
- di-trans,poly-cis-Undecaprenyl diphosphate => di-trans,poly-cis-Undecaprenyl phosphate. di-trans,poly-cis-Undecaprenyl diphosphate + H2O <=> di-trans,poly-cis-Undecaprenyl phosphate + Orthophosphate (R05627, EC 3.6.1.27). Catalysed by undecaprenyl-diphosphatase: ST1E_0430.

The pathway described above: Teichoic acid biosynthesis - Candidatus Kinetoplastidibacterium galati
KEGG pathway kga00552
Class: Metabolism > Glycan biosynthesis and metabolism
